Organism: Vanilla planifolia
Source: MapMan bin assignment (PLAZA 5.0)

Genes assigned to this bin (3):
- HPP92_008205
- HPP92_008188
- HPP92_008229

MapMan bin: Chromatin organisation > post-translational histone modification > histone lysine methylation > class-I histone methyltransferase activities > PRC2 histone methylation complex > associated protein factors > histone H3 demethylase (ICU11/CP)
Identifier: 12.3.3.2.1.2.7
Parent bin: Chromatin organisation > post-translational histone modification > histone lysine methylation > class-I histone methyltransferase activities > PRC2 histone methylation complex > associated protein factors
